Nucleotide Salvage Pathway in Actinomyces nasicola KPR 1
Subsystem of EMBL GEMs Actinomyces nasicola KPR 1, a genome-scale metabolic model of Actinomyces nasicola KPR 1. It holds 82 reactions and 40 genes.
The model file names no subsystems; reactions are grouped by the subsystem or pathway that their identifiers have in BiGG, VMH, KEGG or MetaCyc, so a group may be only a fragment of its pathway.

reaction | equation | compartment | EC | gene rule | PMID
Adenylate kinase | AMP + ATP ⇌ 2 ADP | cytosol | 2.7.4.3 | WP_092562864.1 | -
Adentylate kinase (GTP) | AMP + GTP ⇌ ADP + GDP | cytosol | 2.7.4.4 | WP_092562864.1 | -
Ap4A synthetase | 2 ATP + H+ → P1,P4-Bis(5'-adenosyl) tetraphosphate + Diphosphate | cytosol | 2.7.7 | WP_092561301.1 or WP_092561932.1 | -
Ap4A hydrolase | P1,P4-Bis(5'-adenosyl) tetraphosphate + H2O → 2 ADP + 2 H+ | cytosol | 3.6.1.41 | - | -
ATP amine hydrolysis (spontaneous) | ATP + H+ + H2O → ITP + Ammonium | cytosol | 3.5.4.18 | none (spontaneous) | -
Adentylate kinase (ITP) | AMP + ITP ⇌ ADP + IDP | cytosol | - | WP_092562864.1 | -
Nucleoside-triphosphatase (ITP) | H2O + ITP → H+ + IDP + Phosphate | cytosol | 3.6.1.5 | WP_092561017.1 | -
Nucleoside triphosphate pyrophosphorylase (itp) | H2O + ITP → H+ + IMP + Diphosphate | cytosol | 3.6.1.8 | WP_092565281.1 | -
Cytosine deaminase | Cytosine + H+ + H2O → Ammonium + Uracil | cytosol | 3.5.4.1 | WP_092563653.1 | -
Deoxyuridine phosphorylase | Deoxyuridine + Phosphate ⇌ 2-Deoxy-D-ribose 1-phosphate + Uracil | cytosol | 2.4.2.4 | WP_092565094.1 | -
Purine-nucleoside phosphorylase (Deoxyadenosine) | Deoxyadenosine + Phosphate ⇌ 2-Deoxy-D-ribose 1-phosphate + Adenine | cytosol | 2.4.2.1 | WP_092563174.1 or WP_092565094.1 | -
Purine-nucleoside phosphorylase (Deoxyguanosine) | Deoxyguanosine + Phosphate ⇌ 2-Deoxy-D-ribose 1-phosphate + Guanine | cytosol | 2.4.2.4 | WP_092563174.1 or WP_092565094.1 | -
Purine-nucleoside phosphorylase (Deoxyinosine) | Deoxyinosine + Phosphate ⇌ 2-Deoxy-D-ribose 1-phosphate + Hypoxanthine | cytosol | 2.4.2.4 | WP_092563174.1 or WP_092565094.1 | -
Thymidine phosphorylase | Phosphate + Thymidine ⇌ 2-Deoxy-D-ribose 1-phosphate + Thymine | cytosol | 2.4.2.4 | WP_092563153.1 | -
Hypoxanthine phosphoribosyltransferase (Hypoxanthine) | Hypoxanthine + 5-Phospho-alpha-D-ribose 1-diphosphate → IMP + Diphosphate | cytosol | 2.4.2.8 | WP_092562147.1 or WP_092562617.1 | -
Purine-nucleoside phosphorylase (Inosine) | Inosine + Phosphate ⇌ Hypoxanthine + Alpha-D-Ribose 1-phosphate | cytosol | 2.4.2.15 | WP_092563174.1 or WP_092565094.1 | -
Purine-nucleoside phosphorylase (Adenosine) | Adenosine + Phosphate ⇌ Adenine + Alpha-D-Ribose 1-phosphate | cytosol | 2.4.2.1 | WP_092563174.1 or WP_092565094.1 | -
Adenine phosphoribosyltransferase | Adenine + 5-Phospho-alpha-D-ribose 1-diphosphate → AMP + Diphosphate | cytosol | 2.4.2.8 | WP_092561545.1 | -
Purine-nucleoside phosphorylase (Guanosine) | Guanosine + Phosphate ⇌ Guanine + Alpha-D-Ribose 1-phosphate | cytosol | 2.4.2.15 | WP_092563174.1 or WP_092565094.1 | -
Guanine deaminase | Guanine + H+ + H2O → Ammonium + Xanthine | cytosol | 3.5.4.3 | WP_092565540.1 | -
Purine-nucleoside phosphorylase (Xanthosine) | Phosphate + Xanthosine ⇌ Alpha-D-Ribose 1-phosphate + Xanthine | cytosol | 2.4.2.1 | WP_092563174.1 or WP_092565094.1 | -
Xanthine dehydrogenase | H2O + Nicotinamide adenine dinucleotide + Xanthine → H+ + Nicotinamide adenine dinucleotide - reduced + Urate | cytosol | 1.17.1.4 | WP_092562123.1 | -
Xanthine phosphoribosyltransferase | 5-Phospho-alpha-D-ribose 1-diphosphate + Xanthine → Diphosphate + Xanthosine 5'-phosphate | cytosol | 2.4.2.8 | WP_092562617.1 | -
5'-nucleotidase (XMP) | H2O + Xanthosine 5'-phosphate → Phosphate + Xanthosine | cytosol | 3.1.3.5 | WP_092561724.1 | -
Guanine phosphoribosyltransferase | Guanine + 5-Phospho-alpha-D-ribose 1-diphosphate → GMP + Diphosphate | cytosol | 2.4.2.8 | WP_092561545.1 or WP_092562617.1 | -
Guanylate kinase (GMP:ATP) | ATP + GMP ⇌ ADP + GDP | cytosol | 2.7.4.8 | WP_092564439.1 | -
5'-nucleotidase (GMP) | GMP + H2O → Guanosine + Phosphate | cytosol | 3.1.3.5 | WP_092561724.1 | -
Uracil phosphoribosyltransferase | 5-Phospho-alpha-D-ribose 1-diphosphate + Uracil → Diphosphate + UMP | cytosol | 2.4.2.9 | WP_092563656.1 or WP_092564451.1 | -
5'-nucleotidase (UMP) | H2O + UMP → Phosphate + Uridine | cytosol | 3.1.3.5 | WP_092561724.1 | -
Uridine kinase  ATPUridine | ATP + Uridine → ADP + H+ + UMP | cytosol | 2.7.1.48 | WP_092565737.1 | -
UMP kinase | ATP + UMP ⇌ ADP + UDP | cytosol | 2.7.4.4 | WP_092561577.1 or WP_092565643.1 | -
Uridine kinase (GTP:Uridine) | GTP + Uridine → GDP + H+ + UMP | cytosol | 2.7.1.48 | WP_092565737.1 | -
Cytidylate kinase (CMP) | ATP + CMP ⇌ ADP + CDP | cytosol | 2.7.4.25 | WP_092561577.1 | -
Nucleoside-diphosphate kinase (ATP:CDP) | ATP + CDP ⇌ ADP + CTP | cytosol | 2.7.4.6 | WP_092565290.1 | -
Nucleoside-triphosphatase (CTP) | CTP + H2O → CDP + H+ + Phosphate | cytosol | 3.6.1.5 | WP_092561017.1 | -
Ribonucleoside-diphosphate reductase (CDP) | CDP + Reduced thioredoxin → DCDP + H2O + Oxidized thioredoxin | cytosol | 1.17.4.1 | WP_092561108.1 or (WP_092562645.1 and WP_092562754.1) | -
Cytidylate kinase (dCMP) | ATP + DCMP ⇌ ADP + DCDP | cytosol | 2.7.4.25 | WP_092561577.1 | -
Nucleoside-diphosphate kinase (ATP:dCDP) | ATP + DCDP ⇌ ADP + DCTP | cytosol | 2.7.4.6 | WP_092565290.1 | -
DCTP deaminase | DCTP + H+ + H2O → DUTP + Ammonium | cytosol | 3.5.4.13 | WP_092562307.1 | -
DUTP diphosphatase | DUTP + H2O → DUMP + H+ + Diphosphate | cytosol | 3.6.1.23 | WP_092561613.1 | -
5'-nucleotidase (dUMP) | DUMP + H2O → Deoxyuridine + Phosphate | cytosol | 3.1.3.89 | WP_092561724.1 | -
Deoxyuridine kinase (ATP:Deoxyuridine) | ATP + Deoxyuridine → ADP + DUMP + H+ | cytosol | 2.7.1.21 | WP_092563952.1 | -
Thymidylate synthase | DUMP + 5,10-Methylenetetrahydrofolate → 7,8-Dihydrofolate + DTMP | cytosol | 2.1.1.45 | WP_092565958.1 | -
DTMP kinase | ATP + DTMP ⇌ ADP + DTDP | cytosol | 2.7.4.9 | WP_092563506.1 | -
Nucleoside-diphosphate kinase (ATP:dTDP) | ATP + DTDP ⇌ ADP + DTTP | cytosol | 2.7.4.6 | WP_092565290.1 | -
5'-nucleotidase (dTMP) | DTMP + H2O → Phosphate + Thymidine | cytosol | 3.1.3.89 | WP_092561724.1 | -
Thymidine kinase (ATP:thymidine) | ATP + Thymidine → ADP + DTMP + H+ | cytosol | 2.7.1.21 | WP_092563952.1 | -
Uridylate kinase (dUMP) | ATP + DUMP ⇌ ADP + DUDP | cytosol | 2.7.4.9 | WP_092563506.1 | -
Nucleoside-diphosphate kinase (ATP:dUDP) | ATP + DUDP ⇌ ADP + DUTP | cytosol | 2.7.4.6 | WP_092565290.1 | -
Nucleoside triphosphate pyrophosphorylase (dctp) | DCTP + H2O → DCMP + H+ + Diphosphate | cytosol | 3.6.1.65 | WP_092561825.1 or WP_092562351.1 | -
5'-nucleotidase (dCMP) | DCMP + H2O → Deoxycytidine + Phosphate | cytosol | 3.1.3.89 | WP_092561724.1 | -
Nucleoside triphosphate pyrophosphorylase (ctp) | CTP + H2O → CMP + H+ + Diphosphate | cytosol | 3.6.1.8 | WP_092561825.1 or WP_092562351.1 | -
Ribonucleoside triphosphate reductase  CTP | CTP + Reduced thioredoxin → DCTP + H2O + Oxidized thioredoxin | cytosol | 1.17.4.2 | WP_092561704.1 | -
Deoxyadenylate kinase | ATP + DAMP ⇌ ADP + DADP | cytosol | 2.7.4.3 | WP_092562864.1 or WP_092565510.1 | -
Nucleoside-diphosphate kinase (ATP:dADP) | ATP + DADP ⇌ ADP + DATP | cytosol | 2.7.4.6 | WP_092565290.1 | -
Deoxyguanylate kinase (dGMP:ATP) | ATP + DGMP ⇌ ADP + DGDP | cytosol | 2.7.4.8 | WP_092564439.1 | -
Nucleoside-diphosphate kinase (ATP:dGDP) | ATP + DGDP ⇌ ADP + DGTP | cytosol | 2.7.4.6 | WP_092565290.1 | -
Nucleoside triphosphate tripolyhydrolase | DGTP + H2O → Deoxyguanosine + Inorganic triphosphate | cytosol | 3.1.5.1 | WP_092561297.1 | -
GTP diphosphohydrolase | GTP + 2 H2O → GMP + 2 H+ + 2 Phosphate | cytosol | 3.6.1.5 | WP_092561547.1 | -
GTP amine hydrolysis (spontaneous) | GTP + H+ + H2O → Ammonium + XTP | cytosol | - | none (spontaneous) | -
Nucleoside triphosphate pyrophosphorylase (xtp) | H2O + XTP → H+ + Diphosphate + Xanthosine 5'-phosphate | cytosol | 3.6.1.66 | WP_092565281.1 | -
Nucleoside-diphosphate kinase (ATP:GDP) | ATP + GDP ⇌ ADP + GTP | cytosol | 2.7.4.6 | WP_092565290.1 | -
Nucleoside-diphosphate kinase (ATP:UDP) | ATP + UDP ⇌ ADP + UTP | cytosol | 2.7.4.6 | WP_092565290.1 | -
Ribonucleoside triphosphate reductase  UTP | Reduced thioredoxin + UTP → DUTP + H2O + Oxidized thioredoxin | cytosol | 1.17.4.2 | WP_092561704.1 | -
Nicotinate-nucleotide adenylyltransferase | ATP + H+ + Nicotinate D-ribonucleotide ⇌ Deamino-NAD+ + Diphosphate | cytosol | 2.7.7.18 | WP_092565147.1 | -
5'-nucleotidase (UMP) | H2O + UMP → Phosphate + Uridine | periplasm | 3.1.3.5 | WP_092561738.1 | -
5'-nucleotidase (CMP) | CMP + H2O → Cytidine + Phosphate | cytosol | 3.1.3.91 | WP_092561724.1 | -
Cytidine deaminase | Cytidine + H+ + H2O → Ammonium + Uridine | cytosol | 3.5.4.5 | WP_092563150.1 | -
ATP:cytidine 5'-phosphotransferase | ATP + Cytidine → ADP + CMP + H+ | cytosol | 2.7.1.48 | WP_092565737.1 | -
Cytidine kinase (GTP) | Cytidine + GTP → CMP + GDP + H+ | cytosol | 2.7.1.48 | WP_092565737.1 | -
5'-nucleotidase (dAMP) | DAMP + H2O → Deoxyadenosine + Phosphate | cytosol | 3.1.3.89 | WP_092561724.1 | -
Deoxyadenosine deaminase | Deoxyadenosine + H+ + H2O → Deoxyinosine + Ammonium | cytosol | 3.5.4.4 | WP_092566214.1 | -
5'-nucleotidase (AMP) | AMP + H2O → Adenosine + Phosphate | cytosol | 3.1.3.5 | WP_092561724.1 | -
Adenosine deaminase | Adenosine + H+ + H2O → Inosine + Ammonium | cytosol | 3.5.4.4 | WP_092566214.1 | -
5'-nucleotidase (dGMP) | DGMP + H2O → Deoxyguanosine + Phosphate | cytosol | 3.1.3.89 | WP_092561724.1 | -
Nucleoside-triphosphatase (GTP) | GTP + H2O → GDP + H+ + Phosphate | cytosol | 3.6.5.6 | WP_092561017.1 | -
Nucleoside triphosphate tripolyhydrolase | GTP + H2O → Guanosine + Inorganic triphosphate | cytosol | - | WP_092561297.1 | -
Ribonucleoside-diphosphate reductase (ADP) | ADP + Reduced thioredoxin → DADP + H2O + Oxidized thioredoxin | cytosol | 1.17.4.1 | WP_092561108.1 | -
Ribonucleoside-diphosphate reductase (GDP) | GDP + Reduced thioredoxin → DGDP + H2O + Oxidized thioredoxin | cytosol | 1.17.4.1 | WP_092561108.1 or (WP_092562645.1 and WP_092562754.1) | -
Ribonucleoside-diphosphate reductase (UDP) | Reduced thioredoxin + UDP → DUDP + H2O + Oxidized thioredoxin | cytosol | 1.17.4.1 | WP_092561108.1 | -
Ribonucleoside triphosphate reductase  ATP | ATP + Reduced thioredoxin → DATP + H2O + Oxidized thioredoxin | cytosol | 1.17.4.2 | WP_092561704.1 | -
Ribonucleoside triphosphate reductase  GTP | GTP + Reduced thioredoxin → DGTP + H2O + Oxidized thioredoxin | cytosol | 1.17.4.2 | WP_092561704.1 | -